Cobalamine/B12 biosynthesis in Nitrobacter hamburgensis X14

Genome GCF_000013885.1 (Alphaproteobacteria); 4 of 24 orthologous groups present.

- CysG, Uroporphyrinogen-III C-methyltransferase (COG0007; EC 2.1.1.107): NHAM_RS18275 (WP_011511932.1, 478 aa)
- CobL, Precorrin-6B methylase 2 (COG2242; EC 2.1.1.132): NHAM_RS12090 (WP_041358044.1, 344 aa)
- CobT2, Cobalamin biosynthesis cobaltochelatase CobT subunit (COG4547; EC 6.6.1.2): NHAM_RS02585 (WP_041358645.1, 635 aa)
- PduO, Cob(II)alamin adenosyltransferase (COG2096; EC 2.5.1.17): NHAM_RS17870 (WP_011511853.1, 190 aa)
Not found in this genome: CobF (COG2243), CobJ (COG1010), CobM (COG2875), CobK (COG2099), CobL (COG2241), CobH (COG2082), CobB (COG1797), CobN (COG1429), BtuR (COG2109), CobQ (COG1492), CbiB (COG1270), CobY (COG2266), CobU (COG2087), CobS (COG0368), CbiK (COG4822), SirB (COG2138), CbiG (COG2073), CbiD (COG1903), CobT (COG2038), CbiZ (COG1865)
